Organism: Myotis brandtii. Proteins placed by automatic annotation (unreviewed entries).

Other members. Genes: D623_10034428 (S7MX77), D623_10001133 (S7NMR5)

Pathway: guanine degradation (purine metabolism) in Myotis brandtii.
